Pathway: Arginine and proline metabolism - Pacificitalea manganoxidans
KEGG pathway cmag00330
Organism: Pacificitalea manganoxidans (Prokaryotes > Bacteria > Alphaproteobacteria > Pacificitalea)
Projected from a reference pathway through KEGG orthologs, so not all of it need apply to this organism.
Class: Metabolism > Amino acid metabolism

[Proline biosynthesis, glutamate => proline (module M00015, complete in this genome)]
(1) L-Glutamate => L-Glutamyl 5-phosphate. ATP + L-Glutamate <=> ADP + L-Glutamyl 5-phosphate (R00239, EC 2.7.2.11). Catalysed by glutamate 5-kinase: CBW24_10880.
(2) L-Glutamyl 5-phosphate => L-Glutamate 5-semialdehyde. L-Glutamate 5-semialdehyde + Orthophosphate + NADP+ <=> L-Glutamyl 5-phosphate + NADPH + H+ (R03313, EC 1.2.1.41). Catalysed by glutamate-5-semialdehyde dehydrogenase: CBW24_09290.
(3) L-Glutamate 5-semialdehyde <=> (S)-1-Pyrroline-5-carboxylate. L-Glutamate 5-semialdehyde <=> (S)-1-Pyrroline-5-carboxylate + H2O (R03314). Non-enzymatic.
(4) (S)-1-Pyrroline-5-carboxylate <=> L-Proline. L-Proline + NADP+ <=> (S)-1-Pyrroline-5-carboxylate + NADPH + H+ (R01251, EC 1.5.1.2). Catalysed by pyrroline-5-carboxylate reductase: CBW24_05695, CBW24_14590.

[Proline degradation, proline => glutamate (module M00970, complete in this genome)]
(1) L-Proline => (S)-1-Pyrroline-5-carboxylate. L-Proline + Quinone <=> (S)-1-Pyrroline-5-carboxylate + Hydroquinone (R01253, EC 1.5.5.2). Catalysed by RHH-type transcriptional regulator, proline utilization regulon repressor / proline dehydrogenase / delta 1-pyrroline-5-carboxylate dehydrogenase: CBW24_02165.
(2) (S)-1-Pyrroline-5-carboxylate <=> L-Glutamate 5-semialdehyde. L-Glutamate 5-semialdehyde <=> (S)-1-Pyrroline-5-carboxylate + H2O (R03314). Non-enzymatic.
(3) L-Glutamate 5-semialdehyde => L-Glutamate. L-Glutamate 5-semialdehyde + NADP+ + H2O <=> L-Glutamate + NADPH + H+ (R13148, EC 1.2.1.88). Catalysed by RHH-type transcriptional regulator, proline utilization regulon repressor / proline dehydrogenase / delta 1-pyrroline-5-carboxylate dehydrogenase: CBW24_02165.

[Further reactions]
- L-Arginine => Agmatine. L-Arginine <=> Agmatine + CO2 (R00566, EC 4.1.1.19). Catalysed by arginine decarboxylase: CBW24_14785.
- N4-Acetylaminobutanal => 4-Acetamidobutanoate. N4-Acetylaminobutanal + NAD+ + H2O <=> 4-Acetamidobutanoate + NADH + H+ (R05050, EC 1.2.1.3). Catalysed by aldehyde dehydrogenase (NAD+): CBW24_17770, CBW24_11110.
- gamma-L-Glutamylputrescine => gamma-Glutamyl-gamma-aminobutyraldehyde. gamma-L-Glutamylputrescine + H2O + Oxygen <=> gamma-Glutamyl-gamma-aminobutyraldehyde + Ammonia + Hydrogen peroxide (R07415, EC 1.4.3.-). Catalysed by gamma-glutamylputrescine oxidase: CBW24_11890.
- (S)-1-Pyrroline-5-carboxylate <=> L-Proline. L-Proline + NAD+ <=> (S)-1-Pyrroline-5-carboxylate + NADH + H+ (R01248, EC 1.5.1.2). Catalysed by pyrroline-5-carboxylate reductase: CBW24_05695, CBW24_14590.
- L-Arginine => L-Ornithine. L-Arginine + H2O <=> L-Ornithine + Urea (R00551, EC 3.5.3.1). Catalysed by arginase: CBW24_15770.
- 4-Guanidinobutanamide => 4-Guanidinobutanoate. 4-Guanidinobutanamide + H2O <=> 4-Guanidinobutanoate + Ammonia (R03180, EC 3.5.1.4). Catalysed by amidase: CBW24_03800.
- L-Arginine => 5-Guanidino-2-oxopentanoate. L-Arginine + Pyruvate <=> 5-Guanidino-2-oxopentanoate + L-Alanine (R08197, EC 2.6.1.84). Catalysed by arginine:pyruvate transaminase: CBW24_05150.
- 4-Aminobutyraldehyde => 4-Aminobutanoate. 4-Aminobutyraldehyde + NADP+ + H2O <=> 4-Aminobutanoate + NADPH + H+ (R01986, EC 1.2.1.3). Catalysed by aldehyde dehydrogenase (NAD+): CBW24_17770, CBW24_11110.
- 4-Aminobutyraldehyde => 4-Aminobutanoate. 4-Aminobutyraldehyde + NAD+ + H2O <=> 4-Aminobutanoate + NADH + H+ (R02549, EC 1.2.1.3). Catalysed by aldehyde dehydrogenase (NAD+): CBW24_17770, CBW24_11110.
- Agmatine => N1-[(S)-3-amino-3-carboxypropyl]agmatine. N1-[(S)-3-amino-3-carboxypropyl]agmatine + NADP+ + H2O <=> Agmatine + L-Aspartate 4-semialdehyde + NADPH + H+ (R13291, EC 1.5.1.55). Catalysed by carboxyaminopropylagmatine dehydrogenase: CBW24_14780.
- N1-[(S)-3-amino-3-carboxypropyl]agmatine => N1-(3-Aminopropyl)agmatine. N1-[(S)-3-amino-3-carboxypropyl]agmatine <=> N1-(3-Aminopropyl)agmatine + CO2 (R13284, EC 4.1.1.127). Catalysed by carboxyaminopropylagmatine decarboxylase: CBW24_14775.
- N1-(3-Aminopropyl)agmatine => Urea + Spermidine. N1-(3-Aminopropyl)agmatine + H2O <=> Spermidine + Urea (R10347, EC 3.5.3.24). Catalysed by N1-aminopropylagmatine ureohydrolase: CBW24_14770.
- Creatinine <=> Creatine. Creatinine + H2O <=> Creatine (R01884, EC 3.5.2.10). Catalysed by creatinine amidohydrolase: CBW24_17830, CBW24_12785.
- Creatinine => N-Methylhydantoin. Creatinine + H2O <=> N-Methylhydantoin + Ammonia (R02922, EC 3.5.4.21). Catalysed by cytosine/creatinine deaminase: CBW24_12810.
- N-Methylhydantoin <=> N-Carbamoylsarcosine. ATP + N-Methylhydantoin + 2 H2O <=> ADP + Orthophosphate + N-Carbamoylsarcosine (R03187, EC 3.5.2.14). Catalysed by N-methylhydantoinase A: CBW24_09690; N-methylhydantoinase B: CBW24_09695.
- L-Glutamate 5-semialdehyde => L-Glutamate. L-Glutamate 5-semialdehyde + NAD+ + H2O <=> L-Glutamate + NADH + H+ (R00245, EC 1.2.1.88). Catalysed by RHH-type transcriptional regulator, proline utilization regulon repressor / proline dehydrogenase / delta 1-pyrroline-5-carboxylate dehydrogenase: CBW24_02165.
- (S)-1-Pyrroline-5-carboxylate => L-Glutamate. (S)-1-Pyrroline-5-carboxylate + NAD+ + 2 H2O <=> L-Glutamate + NADH + H+ (R00707, EC 1.2.1.88). Catalysed by RHH-type transcriptional regulator, proline utilization regulon repressor / proline dehydrogenase / delta 1-pyrroline-5-carboxylate dehydrogenase: CBW24_02165.
- L-1-Pyrroline-3-hydroxy-5-carboxylate => Hydroxyproline. Hydroxyproline + NAD+ <=> L-1-Pyrroline-3-hydroxy-5-carboxylate + NADH + H+ (R03291, EC 1.5.1.2). Catalysed by pyrroline-5-carboxylate reductase: CBW24_05695, CBW24_14590.
- L-1-Pyrroline-3-hydroxy-5-carboxylate => Hydroxyproline. Hydroxyproline + NADP+ <=> L-1-Pyrroline-3-hydroxy-5-carboxylate + NADPH + H+ (R03293, EC 1.5.1.2). Catalysed by pyrroline-5-carboxylate reductase: CBW24_05695, CBW24_14590.
- L-4-Hydroxyglutamate semialdehyde => L-erythro-4-Hydroxyglutamate. L-erythro-4-Hydroxyglutamate + NADH + H+ <=> L-4-Hydroxyglutamate semialdehyde + NAD+ + H2O (R05051, EC 1.2.1.88). Catalysed by RHH-type transcriptional regulator, proline utilization regulon repressor / proline dehydrogenase / delta 1-pyrroline-5-carboxylate dehydrogenase: CBW24_02165.
- L-erythro-4-Hydroxyglutamate => (4R)-4-Hydroxy-2-oxoglutarate. L-erythro-4-Hydroxyglutamate + 2-Oxoglutarate <=> (4R)-4-Hydroxy-2-oxoglutarate + L-Glutamate (R05052, EC 2.6.1.1). Catalysed by aspartate aminotransferase: CBW24_05250, CBW24_07045, CBW24_15855; aspartate aminotransferase: CBW24_14985.
- L-erythro-4-Hydroxyglutamate => (4R)-4-Hydroxy-2-oxoglutarate. D-Aspartate + (4R)-4-Hydroxy-2-oxoglutarate <=> Oxaloacetate + L-erythro-4-Hydroxyglutamate (R05053, EC 2.6.1.21). Catalysed by D-alanine transaminase: CBW24_04635.
- L-1-Pyrroline-3-hydroxy-5-carboxylate => L-erythro-4-Hydroxyglutamate. L-1-Pyrroline-3-hydroxy-5-carboxylate + NAD+ + 2 H2O <=> L-erythro-4-Hydroxyglutamate + NADH + H+ (R04444, EC 1.2.1.88). Catalysed by RHH-type transcriptional regulator, proline utilization regulon repressor / proline dehydrogenase / delta 1-pyrroline-5-carboxylate dehydrogenase: CBW24_02165.
- L-1-Pyrroline-3-hydroxy-5-carboxylate => L-erythro-4-Hydroxyglutamate. L-1-Pyrroline-3-hydroxy-5-carboxylate + NADP+ + 2 H2O <=> L-erythro-4-Hydroxyglutamate + NADPH + H+ (R04445, EC 1.2.1.88). Catalysed by RHH-type transcriptional regulator, proline utilization regulon repressor / proline dehydrogenase / delta 1-pyrroline-5-carboxylate dehydrogenase: CBW24_02165.
- L-Ornithine <=> L-Proline. L-Ornithine <=> L-Proline + Ammonia (R00671, EC 4.3.1.12). Catalysed by ornithine cyclodeaminase: CBW24_15765.
- Peptide => L-Proline. Peptide + H2O <=> L-Proline + Peptide (R00135, EC 3.4.11.5). Catalysed by proline iminopeptidase: CBW24_13960.
- cis-3-Hydroxy-L-proline => 1-Pyrroline-2-carboxylate. cis-3-Hydroxy-L-proline <=> 1-Pyrroline-2-carboxylate + H2O (R11625, EC 4.2.1.171). Catalysed by cis-L-3-hydroxyproline dehydratase: CBW24_05650.

[Modules complete in this genome]
- Proline biosynthesis, glutamate => proline (M00015)
- Proline degradation, proline => glutamate (M00970)
